Organism: Persicimonas caeni. Proteins placed by automatic annotation (unreviewed entries).

Sub-pathway: acetoacetate and fumarate from L-phenylalanine
Step 4 of 6: homogentisate 1,2-dioxygenase (EC 1.13.11.5). Genes: hmgA (FIV42_16225, A0A4Y6PV90)
  homogentisate + O2 = 4-maleylacetoacetate + H(+) [RHEA:15449]

Pathway: L-phenylalanine degradation (amino-acid degradation) in Persicimonas caeni.
